A KEGG organism pathway
Organism: Leopardus geoffroyi (Geoffroy's cat) (Eukaryotes > Animals > Mammals > Carnivora)
Derived from the reference map by orthology, which does not show that the pathway is active here.

Interactions and regulation (reference wiring, genes placed by orthology):
* EGFR activates SHC1.
* SHC1 activates SOS1/SOS2.
* SOS1/SOS2 activates KRAS.
* KRAS activates BRAF.
* BRAF binds YWHAB group (YWHAB, YWHAQ, YWHAZ, 123587867 [YWHAB_Q_Z]).
* BRAF phosphorylates MAP2K1.
* MAP2K1 phosphorylates MAPK1/MAPK3.
* MAPK1/MAPK3 inhibits CIC, TLE7 group (TLE7, TLE3, TLE1, TLE6, TLE2, 123593423 [GRO]) and ETV6/ETV7 by phosphorylation.
* MAPK1/MAPK3 phosphorylates ETS1.
* ETS1 induces expression of PROX1.
* TLE7 group represses expression of NR2E1.
* CIC represses expression of NR2E1.
* ETV6/ETV7 represses expression of PROX1.
* RASA1 inhibits KRAS.
* ROS1 activates GRB2 and PTPN11/123596990 [PTPN11].
* GRB2 activates SOS1/SOS2.
* PTPN11/123596990 [PTPN11] activates GRB2.
* SPRY2 inhibits GRB2.
* SPRY2 activates RASA3.
* RASA3 inhibits KRAS.
* PPP2CB/PPP2CA dephosphorylates KSR2 and BRAF.
* KSR2 binds YWHAB group.
* CNKSR2 activates BRAF.
* CNKSR2 binds SAMD10/SAMD12.
* IPO7 activates MAPK1/MAPK3.
* XPO1 inhibits ETV6/ETV7.
* SIAH1/123594763 [SIAH1] binds TBL1X/TBL1XR1.
* SIAH1/123594763 [SIAH1] activates UBE2D1/UBE2D2/UBE2D3.
* FRK phosphorylates DOK2.
* SRC phosphorylates DOK2.
* TEC phosphorylates DOK2.
* RREB1 inhibits JUN.
* JUN induces expression of BMP4, PFN3 group (PFN3, PFN4, PFN1, PFN2, 123594371 [PFN]) and DUSP10.
* DUSP10 inhibits MAPK8/MAPK10/MAPK9 by dephosphorylation.
* MAPK8/MAPK10/MAPK9 phosphorylates JUN.
* MAPK8/MAPK10/MAPK9 inhibits ETV6/ETV7 by phosphorylation.
* ETV6/ETV7 represses expression of BMP4, PFN3 group and DUSP10.
* RAC1 activates MAP3K9.
* MAP3K9 phosphorylates MAP2K7.
* MAP2K7 phosphorylates MAPK8/MAPK10/MAPK9.
* PPM1B inhibits MAP3K9 and MAP3K7 by dephosphorylation.
* MAP3K7 phosphorylates MAP2K7 and MAP2K4.
* MAP2K4 phosphorylates MAPK8/MAPK10/MAPK9.
* STRN4/STRN/STRN3 binds MAPK8/MAPK10/MAPK9, MAP2K7 and JUN.
* CYLD activates TRAF6.
* TRAF6 binds MAP3K7.
* TAB2 binds TRAF6 and MAP3K7.
* MAP3K4 phosphorylates MAP2K3.
* MAP2K3 phosphorylates MAPK12 group (MAPK12, MAPK11, MAPK14, MAPK13).
* MAPK12 group phosphorylates ATF2 and MEF2A.
* MAPK12 group indirectly induces expression of TBX2.
* ATF2 induces expression of DUOX1/DUOX2.
* MEF2A induces expression of SOD2.
* MAP3K5 phosphorylates MAP2K3.
* MAP3K7 phosphorylates MAP2K3.
* MAP3K9 phosphorylates MAP2K3.
* BMP4 activates BMPR1B.
* BMPR1B acts indirectly on MAPK12 group.

Genes:
* ETS1 (123600917): C-ets-1 [K02678]
* SOS1 (123581212): son of sevenless [K03099]
* SOS2 (123583804): son of sevenless [K03099]
* TRAF6 (123601604): TNF receptor-associated factor 6 [K03175; EC 2.3.2.27]
* ETV6 (123590700): ETS translocation variant 6/7 [K03211]
* ETV7 (123609636): ETS translocation variant 6/7 [K03211]
* RASA1 (123608002): Ras GTPase-activating protein 1 [K04352]
* EGFR (123606208): epidermal growth factor receptor [K04361; EC 2.7.10.1]
* GRB2 (123604564): growth factor receptor-bound protein 2 [K04364]
* BRAF (123606964): B-Raf proto-oncogene serine/threonine-protein kinase [K04365; EC 2.7.11.1]
* MAP2K1 (123582852): mitogen-activated protein kinase kinase 1 [K04368; EC 2.7.12.2]
* MAPK1 (123587689): mitogen-activated protein kinase 1/3 [K04371; EC 2.7.11.24]
* MAPK3 (123589819): mitogen-activated protein kinase 1/3 [K04371; EC 2.7.11.24]
* PPP2CB (123586726): serine/threonine-protein phosphatase 2A catalytic subunit [K04382; EC 3.1.3.16]
* PPP2CA (123603783): serine/threonine-protein phosphatase 2A catalytic subunit [K04382; EC 3.1.3.16]
* RAC1 (123589226): Ras-related C3 botulinum toxin substrate 1 [K04392]
* TAB2 (123609147): TAK1-binding protein 2 [K04404]
* MAP3K9 (123584046): mitogen-activated protein kinase kinase kinase 9 [K04417; EC 2.7.11.25]
* MAP3K5 (123609057): mitogen-activated protein kinase kinase kinase 5 [K04426; EC 2.7.11.25]
* MAP3K7 (123608738): mitogen-activated protein kinase kinase kinase 7 [K04427; EC 2.7.11.25]
* MAP3K4 (123609263): mitogen-activated protein kinase kinase kinase 4 [K04428; EC 2.7.11.25]
* MAP2K4 (123603027): mitogen-activated protein kinase kinase 4 [K04430; EC 2.7.12.2]
* MAP2K7 (123607320): mitogen-activated protein kinase kinase 7 [K04431; EC 2.7.12.2]
* MAP2K3 (123603147): mitogen-activated protein kinase kinase 3 [K04432; EC 2.7.12.2]
* MAPK8 (123576734): mitogen-activated protein kinase 8/9/10 (c-Jun N-terminal kinase) [K04440; EC 2.7.11.24]
* MAPK10 (123595735): mitogen-activated protein kinase 8/9/10 (c-Jun N-terminal kinase) [K04440; EC 2.7.11.24]
* MAPK9 (123601382): mitogen-activated protein kinase 8/9/10 (c-Jun N-terminal kinase) [K04440; EC 2.7.11.24]
* MAPK12 (123590106): p38 MAP kinase [K04441; EC 2.7.11.24]
* MAPK11 (123590107): p38 MAP kinase [K04441; EC 2.7.11.24]
* MAPK14 (123609628): p38 MAP kinase [K04441; EC 2.7.11.24]
* MAPK13 (123609632): p38 MAP kinase [K04441; EC 2.7.11.24]
* JUN (123597974): transcription factor AP-1 [K04448]
* ATF2 (123599104): cyclic AMP-dependent transcription factor ATF-2 [K04450]
* PPM1B (123580719): protein phosphatase 1B [K04461; EC 3.1.3.16]
* TLE7 (123579417): groucho [K04497]
* TLE3 (123582787): groucho [K04497]
* 123593423: groucho [K04497]
* TLE1 (123593523): groucho [K04497]
* TLE6 (123605079): groucho [K04497]
* TLE2 (123605080): groucho [K04497]
* SIAH1 (123579109): E3 ubiquitin-protein ligase SIAH1 [K04506; EC 2.3.2.27]
* 123594763: E3 ubiquitin-protein ligase SIAH1 [K04506; EC 2.3.2.27]
* TBL1X (123595126): transducin (beta)-like 1 [K04508]
* TBL1XR1 (123611231): transducin (beta)-like 1 [K04508]
* SOD2 (123609248): superoxide dismutase, Fe-Mn family [K04564; EC 1.15.1.1]
* BMP4 (123583856): bone morphogenetic protein 4 [K04662]
* ROS1 (123608924): proto-oncogene tyrosine-protein kinase ROS [K05088; EC 2.7.10.1]
* SRC (123580240): tyrosine-protein kinase Src [K05704; EC 2.7.10.2]
* PFN3 (123581247): profilin [K05759]
* PFN4 (123581463): profilin [K05759]
* 123594371: profilin [K05759]
* PFN1 (123604257): profilin [K05759]
* PFN2 (123611408): profilin [K05759]
* SHC1 (123586715): SHC-transforming protein 1 [K06279]
* UBE2D1 (123576534): ubiquitin-conjugating enzyme E2 D [K06689; EC 2.3.2.23]
* UBE2D2 (123580698): ubiquitin-conjugating enzyme E2 D [K06689; EC 2.3.2.23]
* UBE2D3 (123594672): ubiquitin-conjugating enzyme E2 D [K06689; EC 2.3.2.23]
* PTPN11 (123588275): tyrosine-protein phosphatase non-receptor type 11 [K07293; EC 3.1.3.48]
* 123596990: tyrosine-protein phosphatase non-receptor type 11 [K07293; EC 3.1.3.48]
* TEC (123596018): tyrosine-protein kinase Tec [K07364; EC 2.7.10.2]
* KRAS (123591324): GTPase KRas [K07827]
* NR2E1 (123608817): nuclear receptor subfamily 2 group E member 1 [K08545]
* CYLD (123579136): ubiquitin carboxyl-terminal hydrolase CYLD [K08601; EC 3.4.19.12]
* FRK (123608894): fyn-related kinase [K08892; EC 2.7.10.2]
* MEF2A (123582555): MADS-box transcription enhancer factor 2A [K09260]
* TBX2 (123603367): T-box protein 2 [K10176]
* RASA3 (123600644): Ras GTPase-activating protein 3 [K12380]
* DUOX1 (123583080): dual oxidase [K13411; EC 1.6.3.1, 1.11.1.-]
* DUOX2 (123583085): dual oxidase [K13411; EC 1.6.3.1, 1.11.1.-]
* BMPR1B (123595118): (RefSeq) bone morphogenetic protein receptor type-1B isoform X1 [K13578; EC 2.7.11.30]
* XPO1 (123580837): exportin-1 [K14290]
* YWHAB (123580149): 14-3-3 protein beta/theta/zeta [K16197]
* YWHAQ (123581622): 14-3-3 protein beta/theta/zeta [K16197]
* YWHAZ (123585659): 14-3-3 protein beta/theta/zeta [K16197]
* 123587867: 14-3-3 protein beta/theta/zeta [K16197]
* SPRY2 (123599140): protein sprouty homolog 2 [K17383]
* CNKSR2 (123595038): (RefSeq) connector enhancer of kinase suppressor of ras 2 isoform X1 [K17536]
* STRN4 (123578143): striatin 1/3/4 [K17608]
* STRN (123581245): striatin 1/3/4 [K17608]
* STRN3 (123583510): striatin 1/3/4 [K17608]
* KSR2 (123588447): kinase suppressor of Ras 2 [K18529; EC 2.7.11.1]
* RREB1 (123608070): ras-responsive element-binding protein 1 [K20210]
* PROX1 (123584879): prospero homeobox 1 [K20211]
* DUSP10 (123586470): dual specificity protein phosphatase 10 [K20216; EC 3.1.3.16, 3.1.3.48]
* IPO7 (123601355): importin-7 [K20223]
* CIC (123578876): capicua transcriptional repressor [K20225]
* DOK2 (123587894): (RefSeq) docking protein 2 isoform X1 [K20234]
* SAMD10 (123579835): sterile alpha motif domain-containing protein 10/12 [K28209]
* SAMD12 (123585547): sterile alpha motif domain-containing protein 10/12 [K28209]

This pathway is MAPK signaling pathway - fly - Leopardus geoffroyi (Geoffroy's cat).
KEGG pathway lgf04013
Class: Environmental Information Processing > Signal transduction
